One subsystem of EMBL GEMs Segniliparus rotundus DSM 44985, a genome-scale metabolic model of Segniliparus rotundus DSM 44985: 7 reactions and 2 genes.
The model file names no subsystems; reactions are grouped by the subsystem or pathway that their identifiers have in BiGG, VMH, KEGG or MetaCyc, so a group may be only a fragment of its pathway.

- O2 + Ethanesulfonate + Flavin mononucleotide reduced -> Acetaldehyde + FMN + H+ + H2O + Sulfite in the cytosol. FMN dependent monooxygenase  ethanesulfonate, encoded by WP_013138424.1.
- 4 H+ + 3 NADPH + Sulfite -> 3 H2O + Hydrogen sulfide + 3 NADP+ in the cytosol. Sulfite reductase  NADPH2 (EC 1.8.1.2), encoded by WP_013139563.1.
- Methanesulfonate + O2 + Flavin mononucleotide reduced -> Formaldehyde + FMN + H+ + H2O + Sulfite in the cytosol. FmnRD dependent monooxygenase  methanesulfonate, encoded by WP_013138424.1.
- O2 + Butanesulfonate + Flavin mononucleotide reduced -> Butanal + FMN + H+ + H2O + Sulfite in the cytosol. FMN dependent monooxygenase  butanesulfonate, encoded by WP_013138424.1.
- O2 + Taurine + Flavin mononucleotide reduced -> FMN + H+ + H2O + Sulfite + Aminoacetaldehyde in the cytosol. FMN dependent monooxygenase  taurine, encoded by WP_013138424.1.
- O2 + Flavin mononucleotide reduced + Sulfoacetate -> FMN + Glyoxylate + H+ + H2O + Sulfite in the cytosol. FMN dependent monooxygenase  sulfoacetate, encoded by WP_013138424.1.
- O2 + Flavin mononucleotide reduced + Isethionate -> FMN + Glycolaldehyde + H+ + H2O + Sulfite in the cytosol. FMN dependent monooxygenase  isethionate, encoded by WP_013138424.1.

Genes: WP_013138424.1, WP_013139563.1

Subsystem: Phosphate and sulfur